TRNA-queuosine biosynthesis in Thioclava indica

Class: tRNA modification. Proteins placed by automatic annotation (unreviewed entries).

Member: tRNA-guanosine(34) preQ1 transglycosylase (EC 2.4.2.29). Genes: tgt (DT23_00025, A0A074KIJ3)
  7-aminomethyl-7-carbaguanine + guanosine(34) in tRNA = 7-aminomethyl-7-carbaguanosine(34) in tRNA + guanine [RHEA:24104]
Member: S-adenosylmethionine:tRNA ribosyltransferase-isomerase (EC 2.4.99.17). Genes: queA (DT23_04290, A0A074JUJ9)
  7-aminomethyl-7-carbaguanosine(34) in tRNA + S-adenosyl-L-methionine = epoxyqueuosine(34) in tRNA + adenine + L-methionine + 2 H(+) [RHEA:32155]
Member: epoxyqueuosine reductase (EC 1.17.99.6). Genes: queG (DT23_11640, A0A074JY90)
  epoxyqueuosine(34) in tRNA + AH2 = queuosine(34) in tRNA + A + H2O [RHEA:32159]
